aerobic respiration III (alternative oxidase pathway)

Organism: Boechera stricta
Source: BstrictaCyc enzyme list, placed on PMN pathways by enzyme name (computationally predicted pathway/genome database)

Reaction steps:
1. 5 H+ [in] + NADH [in] + a ubiquinone <=> 4 H+ [out] + NAD+ [in] + a ubiquinol (EC 7.1.1.2; NADH-DEHYDROG-A-RXN; location: inner membrane (sensu Gram-negative Bacteria))
   enzyme: NADH:ubiquinone oxidoreductase (H+-transporting), encoded by Bostr.19424s0821, Bostr.7867s0519, Bostr.15697s0239, Bostr.2983s0203, Bostr.7867s0633, Bostr.9638s0069, Bostr.0556s0466, Bostr.0556s0030, Bostr.24513s0072, Bostr.22252s0209, Bostr.12302s0152, Bostr.14452s0001, Bostr.14452s0002, Bostr.14452s0005, Bostr.20055s0054, Bostr.11903s0002, Bostr.11903s0003, Bostr.11903s0006, Bostr.11903s0007, Bostr.30275s0487, Bostr.30275s0097, Bostr.27991s0155, Bostr.14216s0004, Bostr.7305s0071, Bostr.7903s0132, Bostr.13158s0280, Bostr.18473s0084, Bostr.18473s0159, Bostr.25993s0548, Bostr.21524s0001, Bostr.26675s0263, Bostr.20903s0033, Bostr.0568s0060, Bostr.0568s0185, Bostr.0568s0460, Bostr.13671s0039, Bostr.23794s0783, Bostr.26959s0169, Bostr.3640s0003, Bostr.9928s0005, Bostr.9928s0008, Bostr.13129s0102, Bostr.13129s0487, Bostr.19046s0021, Bostr.19559s0001, Bostr.6885s0002, Bostr.20129s0338, Bostr.12474s0001, Bostr.12474s0002, Bostr.12863s0002, Bostr.17586s0001, Bostr.13208s0049, Bostr.7128s0559, Bostr.7128s0274, Bostr.10273s0278
   enzyme: NADH:ubiquinone oxidoreductase, encoded by Bostr.2983s0045, Bostr.7867s0658, Bostr.0556s0718, Bostr.7903s0076, Bostr.25219s0236, Bostr.13129s0078, Bostr.26527s0061, Bostr.10689s0093, Bostr.29246s0003
2. 2 ubiquinol + dioxygen [in] => 2 ubiquinone + 2 H2O [in] (EC 1.10.3.11; RXN-6883)
   enzyme: ubiquinol:oxygen oxidoreductase, encoded by Bostr.19424s0422, Bostr.19424s0421, Bostr.7867s0008, Bostr.0568s0383, Bostr.3359s0124
3. a ubiquinone + succinate [in] => a ubiquinol + fumarate [in] (EC 1.3.5.1; SUCCINATE-DEHYDROGENASE-UBIQUINONE-RXN; location: inner membrane (sensu Gram-negative Bacteria))
   enzyme: succinate:quinone oxidoreductase, encoded by Bostr.9638s0049, Bostr.0556s0419, Bostr.18473s0169, Bostr.25993s0130, Bostr.25993s0116, Bostr.7200s0066, Bostr.0568s0549, Bostr.25463s0131, Bostr.25219s0096, Bostr.13129s0032

Genes (79): Bostr.19424s0821, Bostr.7867s0519, Bostr.15697s0239, Bostr.2983s0203, Bostr.2983s0045, Bostr.7867s0633, Bostr.9638s0069, Bostr.7867s0658, Bostr.0556s0466, Bostr.0556s0030, Bostr.0556s0718, Bostr.24513s0072, Bostr.22252s0209, Bostr.12302s0152, Bostr.14452s0001, Bostr.14452s0002, Bostr.14452s0005, Bostr.20055s0054, Bostr.11903s0002, Bostr.11903s0003, Bostr.11903s0006, Bostr.11903s0007, Bostr.30275s0487, Bostr.30275s0097, Bostr.27991s0155, Bostr.14216s0004, Bostr.7305s0071, Bostr.7903s0132, Bostr.7903s0076, Bostr.13158s0280, Bostr.18473s0084, Bostr.18473s0159, Bostr.25993s0548, Bostr.21524s0001, Bostr.26675s0263, Bostr.20903s0033, Bostr.0568s0060, Bostr.0568s0185, Bostr.0568s0460, Bostr.13671s0039, Bostr.23794s0783, Bostr.26959s0169, Bostr.3640s0003, Bostr.25219s0236, Bostr.9928s0005, Bostr.9928s0008, Bostr.13129s0102, Bostr.13129s0487, Bostr.13129s0078, Bostr.19046s0021, Bostr.19559s0001, Bostr.6885s0002, Bostr.26527s0061, Bostr.20129s0338, Bostr.12474s0001, Bostr.12474s0002, Bostr.12863s0002, Bostr.10689s0093, Bostr.17586s0001, Bostr.29246s0003, Bostr.13208s0049, Bostr.7128s0559, Bostr.7128s0274, Bostr.10273s0278, Bostr.19424s0422, Bostr.19424s0421, Bostr.7867s0008, Bostr.0568s0383, Bostr.3359s0124, Bostr.9638s0049, Bostr.0556s0419, Bostr.18473s0169, Bostr.25993s0130, Bostr.25993s0116, Bostr.7200s0066, Bostr.0568s0549, Bostr.25463s0131, Bostr.25219s0096, Bostr.13129s0032

Identifier: PWY-4302
Synonyms: aerobic respiration -- electron donor III; alternative oxidase pathway
Pathway class: Aerobic Respiration; Electron Transfer Chains
Evidence in the reference record: computational

Summary (from the reference record of this pathway):
The alternative terminal oxidase pathway is found in the mitochondrial respiratory chain of plants (also known as the electron transport chain, or ETC), as well as some fungi and protists [PMID 9349280, 9426242, 12228600, 10981696, 11405094], but is absent from animal mitochondria. Unlike the cytochrome respiratory pathway (see aerobic respiration I (cytochrome c)), the alternative pathway is not coupled to synthesis of ATP and is not inhibited by cyanide. It is however inhibited by substituted hydroxamic acids such as salicylhydroxamic acid (SHAM) and n-propyl-gallate. Alternative oxidase (AOX) activity was first described as oxygen consumption in the presence of cyanide from the study of lily pollen and was later found in high levels in the thermogenic inflorescences of the unusual group of plants belonging to the family Araceae. In this family AOX allows rapid, uncoupled respiration, leading to a characteristic heating of the inflorescence. This process, also known as thermogenesis, uses the heat produced during flowering to volatize a compound that attracts pollinating insects. In other, more typical plant species, AOX activity has been proposed to be involved in response to oxidative stress. There, AOX would be used to minimize the formation of reactive oxygen species by preventing the overreduction of the ETC. The pathway has drawn special interest as a target for anti-parasite therapeutics since it was shown to play a key role in the respiration of the trypanosome, better known as the causative agent of African sleeping sickness [PMID 7581322]. The alternative pathway branches from the cytochrome pathway in the inner mitochondrial membrane at the ubiquinone pool and passes electrons to a single terminal oxidase, the alternative oxidase. This protein reduces molecular oxygen to water in a single four-electron transfer step. The electron transport through the alternative oxidase from ubiquinone to water does not contribute to the transmembrane potential and wastes two of the three coupling sites that are part of the cytochrome pathway. Some energy production is nevertheless achieved through the phosphorylating potential of NADH dehydrogenase (complex I) [PMID 15012279]. Note: The existence of this pathway in poplar has been computationally predicted. A preliminary review by a curator, based on various criteria, indicates that the pathway might be relevant in poplar. Nevertheless, the existence of this pathway in poplar has not been experimentally verified. For more information on the pathway please refer to the corresponding PlantCyc pathway linked to this page.
